One subsystem of EMBL GEMs Enterovibrio norvegicus DSM 15893, a genome-scale metabolic model of Enterovibrio norvegicus DSM 15893: 12 reactions and 20 genes.
The model file names no subsystems; reactions are grouped by the subsystem or pathway that their identifiers have in BiGG, VMH, KEGG or MetaCyc, so a group may be only a fragment of its pathway.

1. Acetate kinase, EC 2.7.2.15
   Acetate + ATP ⇌ Acetyl phosphate + ADP  (cytosol)
   Genes: BM082_RS08525 or BM082_RS00395 or purT

2. Phosphotransacetylase, EC 2.3.1.8
   Acetyl-CoA + Phosphate ⇌ Acetyl phosphate + CoA  (cytosol)
   Genes: pta or pta

3. Acetyl-CoA synthetase, EC 6.2.1.1
   Acetate + ATP + CoA → Acetyl-CoA + AMP + Diphosphate  (cytosol)
   Genes: acs or BM082_RS23955

4. Acetaldehyde dehydrogenase (acetylating), EC 1.2.1.10
   Acetaldehyde + CoA + NAD+ ⇌ Acetyl-CoA + H+ + NADH  (cytosol)
   Genes: adhE

5. Acetaldehyde dehydrogenase
   Acetyl-CoA + 2 H+ + 2 NADH → CoA + Ethanol + 2 NAD+  (cytosol)
   Genes: adhE

6. Alcohol dehydrogenase (ethanol), EC 1.1.1.71
   Ethanol + NAD+ ⇌ Acetaldehyde + H+ + NADH  (cytosol)
   Genes: BM082_RS11685 or BM082_RS03670 or BM082_RS15085 or adhP or adhE or BM082_RS22560

7. Alcohol dehydrogenase  reverse rxn  acetaldehyde   ethanol, EC 1.1.1.71
   Acetaldehyde + H+ + NADH → Ethanol + NAD+  (cytosol)
   Genes: BM082_RS15085 or adhP

8. Aldose reductase (acetol)
   Acetol + H+ + NADPH → (S)-Propane-1,2-diol + NADP+  (cytosol)

9. D-lactate dehydrogenase, EC 1.1.1.28
   D-Lactate + NAD+ ⇌ H+ + NADH + Pyruvate  (cytosol)
   Genes: BM082_RS23005

10. Pyruvate formate lyase, EC 2.3.1.54
   CoA + Pyruvate → Acetyl-CoA + Formate  (cytosol)
   Genes: pflB or grcA or (pflB and pflA) or (grcA and pflA) or (pflB and grcA and pflA)

11. Pyruvate flavodoxin oxidoreductase, EC 1.2.7.-, 1.2.7.1
   CoA + H+ + Pyruvate + Flavodoxin (oxidized) - obsolete → Acetyl-CoA + CO2 + Flavodoxin (reduced) - obsolete  (cytosol)
   Genes: (BM082_RS13710 and bamJ) or (BM082_RS13710 and ygfZ)

12. Oxaloacetate decarboxylase, EC 4.1.1.3
   H+ + Oxaloacetate → CO2 + Pyruvate  (cytosol)
   Genes: BM082_RS15870

Genes: adhE, BM082_RS08525, BM082_RS00395, purT, acs, BM082_RS23955, BM082_RS15085, adhP, BM082_RS11685, BM082_RS03670, BM082_RS22560, BM082_RS23005, BM082_RS15870, pflB, grcA, pflA, BM082_RS13710, bamJ, ygfZ, pta

Subsystem: Pyruvate metabolism